# Taurine and hypotaurine metabolism - Desulfonema magnum
KEGG pathway dmm00430
Organism: Desulfonema magnum (Prokaryotes > Bacteria > Thermodesulfobacteriota > Desulfonema)
Genes are placed on KEGG's reference pathway by orthology. The organism may not use every step.
Class: Metabolism > Metabolism of other amino acids

[Reactions]
Taurine => 5-L-Glutamyl-taurine. (5-L-Glutamyl)-peptide + Taurine <=> Peptide + 5-L-Glutamyl-taurine (R01687, EC 2.3.2.2). Catalysed by gamma-glutamyltranspeptidase / glutathione hydrolase: dnm_025980.
L-Alanine <=> Pyruvate. L-Alanine + NAD+ + H2O <=> Pyruvate + Ammonia + NADH + H+ (R00396, EC 1.4.1.1). Catalysed by alanine dehydrogenase: ald (dnm_048230).
